AMP biosynthesis via salvage pathway in Suipraeoptans intestinalis

Class: Purine metabolism. Proteins placed by automatic annotation (unreviewed entries).

Sub-pathway: AMP from ADP
Step 1 of 1: adenylate kinase (EC 2.7.4.3). Genes: adk (FYJ34_04820, A0A6N7V0D2)
  AMP + ATP = 2 ADP [RHEA:12973]

Sub-pathway: AMP from adenine
Step 1 of 1: adenine phosphoribosyltransferase (EC 2.4.2.7). Genes: apt (FYJ34_10470, A0A6N7V439)
  AMP + diphosphate = 5-phospho-alpha-D-ribose 1-diphosphate + adenine [RHEA:16609]
